Menaquinone biosynthesis in Massilia cavernae

Class: Quinol/quinone metabolism. Proteins placed by automatic annotation (unreviewed entries).

Sub-pathway: menaquinol from 1,4-dihydroxy-2-naphthoate
Step 2 of 2: demethylmenaquinone methyltransferase (EC 2.1.1.163); 2-methoxy-6-polyprenyl-1,4-benzoquinol methylase (EC 2.1.1.201). Genes: ubiE (D3872_23430, A0A418X7U8)
  a 2-demethylmenaquinol + S-adenosyl-L-methionine = a menaquinol + S-adenosyl-L-homocysteine + H(+) [RHEA:42640]
  a 2-methoxy-6-(all-trans-polyprenyl)benzene-1,4-diol + S-adenosyl-L-methionine = a 5-methoxy-2-methyl-3-(all-trans-polyprenyl)benzene-1,4-diol + S-adenosyl-L-homocysteine + H(+) [RHEA:28286]
